Type II secretion/Type IV pili in Tepidanaerobacter acetatoxydans Re1

Genome GCF_000213235.1 (Clostridia); 12 of 27 orthologous groups present.

- FimT, Type IV pilus assembly protein FimT or FimU (COG4970): TEPRE1_RS07095 (WP_013778486.1, 163 aa)
- GspE, Type II secretion system/type IV pilus assembly ATPase GspE/PulE/PilB (COG2804): TEPRE1_RS07105 (WP_013778488.1, 551 aa)
- GspF, Type II secretion system/type IV pilus membrane platform protein GspF/PulF/PilC (COG1459): TEPRE1_RS07100 (WP_013778487.1, 402 aa)
- GspL, Type II secretion system/type IV pilus alignment protein GspL/PulL/PilM (COG4972): TEPRE1_RS07075 (WP_013778482.1, 324 aa)
- GspM, Type II secretion system/type IV pilus alignment protein GspM/PulM/PilN (COG3166): TEPRE1_RS07070 (WP_013778481.1, 182 aa)
- GspO, Type II secretion system/type IV prepilin peptidase GspO/PulO/PilD (COG1989): TEPRE1_RS03150 (WP_013777733.1, 223 aa), TEPRE1_RS12600 (WP_013779541.1, 249 aa)
- GspO, Type II secretion system/type IV prepilin peptidase GspO/PulO/PilD (COG2165): TEPRE1_RS14205 (WP_015295963.1, 117 aa)
- PilO, Type II secretion system/type IV pilus alignment protein PilO (COG3167): TEPRE1_RS07065 (WP_013778480.1, 196 aa)
- PilF, Type IV pilus assembly pilotin PilF, contains TPR repeats (COG3063): TEPRE1_RS08870 (WP_013778831.1, 1003 aa)
- PilV, Type IV pilus minor pilin/pseudopilin PilV (COG4967): TEPRE1_RS07090 (WP_013778485.1, 118 aa)
- PilW, Type IV pilus minor pilin/pseudopilin PilW (COG4966): TEPRE1_RS07085 (WP_013778484.1, 157 aa)
- PilX, Type IV pilus assembly protein PilX (COG4726): TEPRE1_RS11700 (WP_013779378.1, 145 aa)
Not found in this genome: EpsS (COG6003), GspC (COG3031), GspD (COG1450), GspN (COG6001), GspS (COG6002), ComE (COG4796), PulJ (COG4795), FimV (COG3170), PilA (COG4969), PilE (COG4968), PilJ (COG6004), PilT (COG2805), PilY1 (COG3419), PilX2 (COG6006), PilY2 (COG6005)
